# Neuroactive ligand signaling - Ostrea edulis (European flat oyster)
KEGG pathway oed04082
Organism: Ostrea edulis (European flat oyster) (Eukaryotes > Animals > other Protostomes > Mollusks)
Projected from a reference pathway through KEGG orthologs, so not all of it need apply to this organism.
Class: Environmental Information Processing > Signaling molecules and interaction

Interactions and regulation (reference wiring, genes placed by orthology)
* 125661993 [GNAQ] activates 125652308 [PLCB]/125652508 [PLCB].
* 125652308 [PLCB]/125652508 [PLCB] is linked to 125669579 [PRKCA] via Diacylglycerol.
* L-Glutamate is linked to 125673064 [GRM5] (relation type not given).
* 125673064 [GRM5] activates 125661993 [GNAQ].

Genes
* 125673064: metabotropic glutamate receptor 5-like [K04604]
* 125661993: LOW QUALITY PROTEIN: guanine nucleotide-binding protein G(q) subunit alpha-like [K04634]
* 125652308: 1-phosphatidylinositol 4,5-bisphosphate phosphodiesterase beta-4-like isoform X2 [K05858; EC 3.1.4.11]
* 125652508: 1-phosphatidylinositol 4,5-bisphosphate phosphodiesterase beta-1-like isoform X1 [K05858; EC 3.1.4.11]
* 125669579: calcium-dependent protein kinase C-like isoform X1 [K02677; EC 2.7.11.13]
